Organism: Enterovibrio norvegicus FF-454. Proteins placed by automatic annotation (unreviewed entries).

Sub-pathway: L-cysteine from L-serine
Step 1 of 2: serine O-acetyltransferase (EC 2.3.1.30). Genes: A1OK_00380 (A0A1E5CFY6)
  L-serine + acetyl-CoA = O-acetyl-L-serine + CoA [RHEA:24560]
Step 2 of 2: cysteine synthase (EC 2.5.1.47). Genes: A1OK_21440 (A0A1E5C6A5)
  O-acetyl-L-serine + hydrogen sulfide = L-cysteine + acetate [RHEA:14829]

Pathway: L-cysteine biosynthesis (amino-acid biosynthesis) in Enterovibrio norvegicus FF-454.
